Glyoxylate and dicarboxylate metabolism in unclassified Evtepia (metagenomic species pangenome msp_1091)
Subsystem of Gut microbiome atlas model msp_1091, a genome-scale metabolic model of unclassified Evtepia (metagenomic species pangenome msp_1091). It holds 6 reactions.
The model file names no subsystems; reactions are grouped by the subsystem or pathway that their identifiers have in BiGG, VMH, KEGG or MetaCyc, so a group may be only a fragment of its pathway.

- NAD + Formate → NADH + CO2 in the cytosol. Formate:NAD+ oxidoreductase (EC 1.2.1.2), no gene assigned.
- NADH + Glyoxalate + H+ → NAD + Glycolate in the cytosol. Glycolate:NAD+ oxidoreductase (EC 1.1.1.26, 1.1.1.29), no gene assigned.
- NAD + Glycine + Tetrahydrofolate ⇌ NADH + CO2 + NH3 + 5-10-Methylenetetrahydrofolate in the cytosol. glycine synthase (EC 2.1.2.10), no gene assigned.
- H2O + 2-Phosphoglycolate → Phosphate + H+ + Glycolate in the cytosol. 2-Phosphoglycolate phosphohydrolase (EC 3.1.3.18), no gene assigned.
- NAD + 1,2-Ethanediol ⇌ NADH + H+ + Glycolaldehyde in the cytosol. Glycol:NAD+ oxidoreductase (EC 1.1.1.77), no gene assigned.
- H2O + NAD + Glycolaldehyde → NADH + 2 H+ + Glycolate in the cytosol. glycolaldehyde:NAD+ oxidoreductase (EC 1.2.1.21), no gene assigned.